Organism: Cucumis sativus L.
Source: MapMan bin assignment (PLAZA 5.0)

Genes assigned to this bin (7):
CsaV3_2G005220, CsaV3_2G035200, CsaV3_3G010070, CsaV3_4G004350, CsaV3_6G006470, CsaV3_6G009080, CsaV3_7G028110

MapMan bin: Cell cycle organisation > cell cycle control > cyclin-dependent regulation > cyclin activities > cyclin (CYCP)
Identifier: 13.1.1.1.7
Parent bin: Cell cycle organisation > cell cycle control > cyclin-dependent regulation > cyclin activities
